Ubiquinone and other terpenoid-quinone biosynthesis - Pyxidicoccus parkwayensis
KEGG pathway ppak00130
Organism: Pyxidicoccus parkwayensis (Prokaryotes > Bacteria > Myxococcota > Pyxidicoccus)
The steps and any description are KEGG's general ones. This genome's genes are matched to them by orthology.
Only part of this genome's gene assignments is listed here.
Class: Metabolism > Metabolism of cofactors and vitamins

Menaquinone biosynthesis, chorismate (+ polyprenyl-PP) => menaquinol (module M00116, partly present):
(1) Chorismate <=> Isochorismate (R01717, EC 5.4.4.2). Catalysed by menaquinone-specific isochorismate synthase: JY651_16940.
(2) Isochorismate => 2-Succinyl-5-enolpyruvyl-6-hydroxy-3-cyclohexene-1-carboxylate. Isochorismate + 2-Oxoglutarate <=> 2-Succinyl-5-enolpyruvyl-6-hydroxy-3-cyclohexene-1-carboxylate + CO2 (R08165, EC 2.2.1.9). Catalysed by 2-succinyl-5-enolpyruvyl-6-hydroxy-3-cyclohexene-1-carboxylate synthase: menD (JY651_16935).
(3) 2-Succinyl-5-enolpyruvyl-6-hydroxy-3-cyclohexene-1-carboxylate => (1R,6R)-6-Hydroxy-2-succinylcyclohexa-2,4-diene-1-carboxylate. 2-Succinyl-5-enolpyruvyl-6-hydroxy-3-cyclohexene-1-carboxylate <=> (1R,6R)-6-Hydroxy-2-succinylcyclohexa-2,4-diene-1-carboxylate + Pyruvate (R08166, EC 4.2.99.20). Catalysed by 2-succinyl-6-hydroxy-2,4-cyclohexadiene-1-carboxylate synthase: menH (JY651_16930).
(4) (1R,6R)-6-Hydroxy-2-succinylcyclohexa-2,4-diene-1-carboxylate => 2-Succinylbenzoate. 2-Succinylbenzoate + H2O <=> (1R,6R)-6-Hydroxy-2-succinylcyclohexa-2,4-diene-1-carboxylate (R04031, EC 4.2.1.113). Catalysed by o-succinylbenzoate synthase: menC (JY651_16920).
(5) 2-Succinylbenzoate => 2-Succinylbenzoyl-CoA. ATP + 2-Succinylbenzoate + CoA <=> AMP + Diphosphate + 2-Succinylbenzoyl-CoA (R04030, EC 6.2.1.26). Catalysed by o-succinylbenzoate---CoA ligase: menE (JY651_16915).
(6) 2-Succinylbenzoyl-CoA <=> 1,4-Dihydroxy-2-naphthoyl-CoA. 2-Succinylbenzoyl-CoA <=> 1,4-Dihydroxy-2-naphthoyl-CoA + H2O (R07263, EC 4.1.3.36). Catalysed by naphthoate synthase: JY651_20620.
(7) 1,4-Dihydroxy-2-naphthoyl-CoA => 1,4-Dihydroxy-2-naphthoate. Reaction R07262.
(8) 1,4-Dihydroxy-2-naphthoate + all-trans-Polyprenyl diphosphate => Demethylmenaquinol. Reaction R10757.
(9) Demethylmenaquinol => Menaquinol. Demethylmenaquinol + S-Adenosyl-L-methionine <=> Menaquinol + S-Adenosyl-L-homocysteine (R09736, EC 2.1.1.163). Catalysed by demethylmenaquinone methyltransferase / 2-methoxy-6-polyprenyl-1,4-benzoquinol methylase: ubiE (JY651_16950).

Further reactions:
2-Methoxy-6-all-trans-polyprenyl-1,4-benzoquinol => 5-Methoxy-2-methyl-3-(all-trans-polyprenyl)benzene-1,4-diol. S-Adenosyl-L-methionine + 2-Methoxy-6-all-trans-polyprenyl-1,4-benzoquinol <=> S-Adenosyl-L-homocysteine + 5-Methoxy-2-methyl-3-(all-trans-polyprenyl)benzene-1,4-diol (R09737, EC 2.1.1.201). Catalysed by demethylmenaquinone methyltransferase / 2-methoxy-6-polyprenyl-1,4-benzoquinol methylase: ubiE.
2-Polyprenyl-6-methoxy-1,4-benzoquinone + S-Adenosyl-L-methionine <=> 2-Polyprenyl-3-methyl-6-methoxy-1,4-benzoquinone + S-Adenosyl-L-homocysteine (R08774). Catalysed by demethylmenaquinone methyltransferase / 2-methoxy-6-polyprenyl-1,4-benzoquinol methylase: ubiE.
